plasmalogen degradation in Ascophyllum nodosum
Subsystem of 16bestgem Ascophyllum nodosum MALE, a genome-scale metabolic model of Ascophyllum nodosum. It holds 4 reactions and 2 genes.

- a 1-(1-alkenyl)-sn-glycero-3-phosphocholine + H2O => a 1-alk-1-enyl-sn-glycerol + phosphocholine + H+ in the cytosol. RXN-17737, encoded by A_nodosum_M_contig25_26_6.
- a 1-O-(alk-1-enyl)-sn-glycero-3-phosphoethanolamine + H2O => a 1-alk-1-enyl-sn-glycerol + O-phosphoethanolamine + H+ in the cytosol. RXN-17738, encoded by A_nodosum_M_contig25_26_6.
- a 1-O-(alk-1-enyl)-sn-glycero-3-phosphoethanolamine + H2O => a 1-O-(alk-1-enyl)-sn-3-phosphoglycerol + ethanolamine + H+ in the cytosol. RXN-17740, encoded by A_nodosum_M_contig257_32_1.
- a 1-(1-alkenyl)-sn-glycero-3-phosphocholine + H2O => a 1-O-(alk-1-enyl)-sn-3-phosphoglycerol + choline + H+ in the cytosol. RXN-17741, encoded by A_nodosum_M_contig257_32_1.